Root gravitropism

Organism: Glycine max
Source: Plant Reactome R-GMA-9928372; GO: gravitropism (GO:0009630)

Inferred computationally, by protein orthology, from the curated rice pathway; names of forms and residue numbers follow that pathway's proteins.

Parent pathway: Gravitropism under normal or artificial gravity environments
Sub-pathways:
- Starch biosynthesis
- Gravity sensing and statolith sedimentation
- Polar auxin transport
- Root angle formation: elongation and curvature response

Genes (sub-pathways included) (119): APX2, GBSSIa, GLYMA_01G114500, GLYMA_03G225900, GLYMA_06G018000, GLYMA_09G061800, GLYMA_10G072600, GLYMA_14G009300, GLYMA_15G105900, GLYMA_15G168100, GLYMA_17G015500, GLYMA_18G202100, GLYMA_18G255800, GLYMA_18G260100, GLYMA_19G128800, LOC100037476, LOC100101896, LOC100301883, LOC100301884, LOC100305732, LOC100499990, LOC100527863, LOC100775988, LOC100776233, LOC100777953, LOC100778290, LOC100778321, LOC100778673, LOC100780166, LOC100780405, LOC100780444, LOC100780600, LOC100781239, LOC100781551, LOC100783801, LOC100783922, LOC100784535, LOC100784752, LOC100784879, LOC100785490, LOC100785643, LOC100785968, LOC100786313, LOC100787208, LOC100787351, LOC100787396, LOC100787590, LOC100787949, LOC100788308, LOC100788765, LOC100789817, LOC100789920, LOC100790187, LOC100790220, LOC100790973, LOC100792088, LOC100792499, LOC100793757, LOC100794899, LOC100795531, LOC100795669, LOC100796250, LOC100796455, LOC100796717, LOC100797196, LOC100797872, LOC100797949, LOC100798736, LOC100799682, LOC100801077, LOC100801456, LOC100801593, LOC100801729, LOC100801832, LOC100802730, LOC100802789, LOC100803306, LOC100803795, LOC100804205, LOC100804775, LOC100805517, LOC100805697, LOC100805739, LOC100806126, LOC100806342, LOC100807354, LOC100807545, LOC100807763, LOC100807846, LOC100808791, LOC100810093, LOC100810191, LOC100810397, LOC100810451, LOC100812342, LOC100812805, LOC100813221, LOC100813434, LOC100814548, LOC100814712, LOC100814802, LOC100814910, LOC100815376, LOC100816228, LOC100816963, LOC100817424, LOC100817706, LOC100818512, LOC100820185, LOC100820417, LOC100820506, LOC732659, PIN2A, PIN2B, PIN5A, PIN9C, SOD1, SODB, SODB2
Oryza sativa Japonica Group genes: CPK13, CPK5, RBOHE, RBOHF